Organism: Zea mays
Source: MapMan bin assignment (PLAZA 5.0)

Genes assigned to this bin (7):
LOC100193423, LOC100274676, LOC100280056, LOC100502265, LOC103641378, LOC103650592, LOC103652991

MapMan bin: Chromatin organisation > post-translational histone modification > histone lysine methylation > class-I histone methyltransferase activities > PRC2 histone methylation complex > associated protein factors > PRC2-VRN-interacting factor (VIN3/VEL)
Identifier: 12.3.3.2.1.2.2
Parent bin: Chromatin organisation > post-translational histone modification > histone lysine methylation > class-I histone methyltransferase activities > PRC2 histone methylation complex > associated protein factors
